Organism: Mycolicibacterium phlei DSM 43239 = CCUG 21000. Proteins placed by automatic annotation (unreviewed entries).

Member: phosphoenolpyruvate carboxykinase (GTP) (EC 4.1.1.32). Genes: pckG (MPHL21000_00170, A0A5N5VF99)
  oxaloacetate + GTP = phosphoenolpyruvate + GDP + CO2 [RHEA:10388]
Member: fructose-bisphosphatase (EC 3.1.3.11). Genes: glpX (MPHL21000_12295, A0A5N5V2J5)
  beta-D-fructose 1,6-bisphosphate + H2O = beta-D-fructose 6-phosphate + phosphate [RHEA:11064]
Member: pyruvate, water dikinase (EC 2.7.9.2). Genes: MPHL21000_02975 (A0A5N5VDG3)
  pyruvate + ATP + H2O = phosphoenolpyruvate + AMP + phosphate + 2 H(+) [RHEA:11364]
Member: glucose-6-phosphate isomerase (EC 5.3.1.9). Genes: pgi (MPHL21000_03080, A0A5N5VBA8)
  alpha-D-glucose 6-phosphate = beta-D-fructose 6-phosphate [RHEA:11816]
Member: triose-phosphate isomerase (EC 5.3.1.1). Genes: MPHL21000_25960 (A0A5N5USF4), tpiA (MPHL21000_04725, A0A5N5V9T1)
  D-glyceraldehyde 3-phosphate = dihydroxyacetone phosphate [RHEA:18585]
Member: pyruvate carboxylase (EC 6.4.1.1). Genes: MPHL21000_18435 (A0A5N5UYG1), MPHL21000_09375 (A0A5N5V4H1)
  hydrogencarbonate + pyruvate + ATP = oxaloacetate + ADP + phosphate + H(+) [RHEA:20844]

Pathway: gluconeogenesis (carbohydrate biosynthesis) in Mycolicibacterium phlei DSM 43239 = CCUG 21000.
